Vancomycin resistance - Thermincola carboxydiphila
KEGG pathway tjr01502
Organism: Thermincola carboxydiphila (Prokaryotes > Bacteria > Clostridia > Thermincola)
The steps and any description are KEGG's general ones. This genome's genes are matched to them by orthology.
Class: Human Diseases > Drug resistance: antimicrobial

Interactions and regulation (reference wiring, genes placed by orthology):
  Vancomycin is linked to TherJR_2640 [vanSB] (relation type not given).

Genes:
  TherJR_2640: integral membrane sensor signal transduction histidine kinase [K18345; EC 2.7.13.3]
  TherJR_1176: D-alanine/D-alanine ligase [K01921; EC 6.3.2.4]
  TherJR_0657: alanine racemase [K01775; EC 5.1.1.1]
  TherJR_2164: UDP-N-acetylmuramoylalanyl-D-glutamyl-2,6-diaminopimelate/D-alanyl-D-alanyl ligase [K01929; EC 6.3.2.10]
  TherJR_1759: UDP-N-acetylmuramoylalanyl-D-glutamyl-2,6-diaminopimelate/D-alanyl-D-alanyl ligase [K01929; EC 6.3.2.10]
  TherJR_2163: phospho-N-acetylmuramoyl-pentapeptide-transferase [K01000; EC 2.7.8.13]
  TherJR_2160: UDP-N-acetylglucosamine--N-acetylmuramyl-(pentapeptide) pyrophosphoryl-undecaprenol N-acetylglucosamine transferase [K02563; EC 2.4.1.227]
